One subsystem of Chlorella Ohadii GEM (fayazsoleymani/c_ohadii_GEM), a genome-scale metabolic model of Chlorella ohadii: 3 reactions and 1 gene.
The model file names no subsystems; reactions are grouped by the subsystem or pathway that their identifiers have in BiGG, VMH, KEGG or MetaCyc, so a group may be only a fragment of its pathway.

reaction | equation | compartment | EC | gene rule | PMID
paraxanthine oxidase | paraxanthine [cytoplasm] + oxygen [cytoplasm] + H2O [cytoplasm] + 5.81334e-06 prot_KAI7843886.1 [0] -> 1,7-dimethylurate [cytoplasm] + hydrogen peroxide [cytoplasm] | several | - | KAI7844612.1 | -
theobromine oxidase | theobromine [cytoplasm] + oxygen [cytoplasm] + H2O [cytoplasm] + 5.98899e-06 prot_KAI7843886.1 [0] -> 3,7-dimethylurate [cytoplasm] + hydrogen peroxide [cytoplasm] | several | - | KAI7844612.1 | -
7-methylxanthine oxidase | 7-methylxanthine [cytoplasm] + oxygen [cytoplasm] + H2O [cytoplasm] + 5.98899e-06 prot_KAI7843886.1 [0] -> 7-methylurate [cytoplasm] + hydrogen peroxide [cytoplasm] | several | - | KAI7844612.1 | -

Subsystem: caffeine degradation IV (bacteria, via demethylation and oxidation)